MapMan bin: Protein biosynthesis > organelle machinery > mitochondrial ribosome > large ribosomal subunit proteome > component mtRPL9
Species: Ceratophyllum demersum
Database: MapMan bin assignment (PLAZA 5.0)
Identifier: 17.7.1.1.9
Parent bin: Protein biosynthesis > organelle machinery > mitochondrial ribosome > large ribosomal subunit proteome

Genes assigned to this bin (2):
- CDE02G4591
- CDE01G0034
